Organism: Populus trichocarpa
Source: PoplarCyc Gramene table (computationally predicted pathway/genome database)

Reactions in order:
1. D-myo-inositol (1,3,4)-trisphosphate + ATP => H+ + D-myo-inositol (1,3,4,6)-tetrakisphosphate + ADP (EC 2.7.1.159)
   enzyme: inositol-1,3,4-trisphosphate 5/6-kinase, encoded by GDPS-53691, GDPS-52085, GDPS-46484, GDPS-48969, GDPS-46882
2. D-myo-inositol (1,3,4,6)-tetrakisphosphate + ATP => H+ + 1D-myo-inositol (1,2,3,4,6)-pentakisphosphate + ADP (EC 2.7.1)
   no enzyme is linked to this step in the database
3. 1D-myo-inositol (1,2,3,4,6)-pentakisphosphate + ATP => H+ + phytate + ADP (EC 2.7.1.140)
   no enzyme is linked to this step in the database
4. D-myo-inositol (1,3,4)-trisphosphate + ATP => H+ + D-myo-inositol (1,3,4,5)-tetrakisphosphate + ADP (EC 2.7.1.159)
   enzyme: inositol-1,3,4-trisphosphate 5/6-kinase, encoded by GDPS-53691, GDPS-52085, GDPS-46484, GDPS-48969, GDPS-46882
5. D-myo-inositol (1,3,4,5)-tetrakisphosphate + ATP => H+ + D-myo-inositol 1,3,4,5,6-pentakisphosphate + ADP (EC 2.7.1.151)
   enzyme: inositol-polyphosphate multikinase, encoded by GDPS-47662, GDPS-52097
6. D-myo-inositol (1,3,4,6)-tetrakisphosphate + ATP => H+ + D-myo-inositol 1,3,4,5,6-pentakisphosphate + ADP (EC 2.7.1.140)
   no enzyme is linked to this step in the database
   follows step 1
7. ATP + D-myo-inositol 1,3,4,5,6-pentakisphosphate => ADP + phytate + H+ (EC 2.7.1.158)
   enzyme: inositol-pentakisphosphate 2-kinase, encoded by GDPS-49208, GDPS-52685
   follows step 5

Genes (9): GDPS-53691, GDPS-52085, GDPS-46484, GDPS-48969, GDPS-46882, GDPS-47662, GDPS-52097, GDPS-49208, GDPS-52685

Pathway name: lipid-dependent phytate biosynthesis II (via Ins(1,3,4)P3)

Identifier: PWY-4562
Synonyms: lipid-dependent phytic acid biosynthesis II (via Ins(1,3,4)P3); lipid-dependent InsP6 biosynthesis II (via Ins(1,3,4)P3)
Pathway class: Cyclitol Degradation; Cyclitols Biosynthesis
Linked pathways: D-myo-inositol 1,3,4,5,6-pentakisphosphate -> lipid-dependent phytate biosynthesis I (via Ins(1,4,5)P3)

Summary (from the reference record of this pathway):
General Information: Phytate (phytic acid) is the most abundant myo-inositol phosphate (hexakisphosphate) in plant cells. Phytate serves as a storage form of myo-inositol, phosphate and mineral nutrients for utilization during seed germination and seedling growth. It is deposited within single-membrane storage organelles referred to as protein bodies and is usually present as mixed complexes with minerals (K+, Mg2+, Ca2+, Fe2+, Zn2+) known as phytin [PMID 11590064, 8744268]. Up to 80% of the total seed phosphorus is stored in phytin [PMID 15700415]. Although phytate is found in large quantities in seeds, it is also present in other plant tissues and organs such as pollen, roots, tuber and turions (for review see [PMID 14568069]). The potential of phytate to form very stable complexes with mineral and proteins confers upon this molecule its notorious antinutritional properties. Humans and monogastric animals lack the hydrolytic phytases in their digestive tract. Therefore, the high concentrations of phytate in food grains and its ability to chelate mineral cations compromise mineral absorption. Undigested phytate in animal waste also contributes to eutrophication and environmental phosphorus pollution [PMID 11590064, 11906835]. Currently, little is known of the biosynthesis of phytate. There appears to be several routes of synthesis: a lipid-dependent route which uses Ins(1,4,5)P3 produced from phosphatidylinositol 4,5-biphosphate hydrolysis by phospholipase C (see phospholipases), and a lipid-independent route relying on the phosphorylation of myo-inositol or Ins(3)P. This Pathway in Plants: In this pathway, phytate is also obtained from the successive phosphorylation of Ins(1,4,5)P3 released from PtdIns(4,5)P2 (phosphatidylinositol 4,5-biphosphate) by the action of a specific phospholipase C, as is the case in lipid-dependent phytate biosynthesis I (via Ins(1,4,5)P3). The utilization of lipid-derived Ins(1,4,5)P3, however, is indirect in that it first requires the conversion of Ins(1,4,5)P3 to Ins(1,3,4)P3. This presumably occurs through the action of a 3-kinase which produces Ins(1,3,4,5)P4, which is then hydrolyzed by a 5-phosphatase to produce Ins(1,3,4)P3 [PMID 14568069]. Ins(1,3,4)P3 is then converted by a type of Ins trisphosphate kinases which do not recognize Ins(1,4,5)P3 as substrate: an Ins(1,3,4)P3 5-/6-kinase. The following phosphorylation steps are catalyzed by the same enzymes used in lipid-dependent phytate biosynthesis I (via Ins(1,4,5)P3): an Ins(1,4,5)P3 3-/5-/6-kinase, which in Arabidopsis thaliana is encoded by two genes, AtIPK2α andAtIPK2β; and an inositol polyphosphate 2-kinase, encoded by the Arabidopsis AtIPK1 gene. All of these proteins can catalyze the conversion of several inositol phosphates.
